superpathway of cytosolic glycolysis (plants), pyruvate dehydrogenase and TCA cycle

Organism: Salvia miltiorrhiza Bunge
Source: RedsageCyc enzyme list, placed on PMN pathways by enzyme name (computationally predicted pathway/genome database)

Identifier: PWY-5464
Pathway class: Generation of Precursor Metabolites and Energy
Sub-pathways: TCA cycle II (plants and fungi); glycolysis IV (plant cytosol); pyruvate decarboxylation to acetyl CoA
Linked pathways: β-D-fructofuranose 6-phosphate -> sucrose degradation III (sucrose invertase)
Expected taxonomic range: Viridiplantae
Evidence in the reference record: author statement, experimental
References: PMID 16798850

Summary (from the reference record of this pathway):
The glycolysis pathway represented here is also known as the 'Embden-Meyerhof-Parnas pathway'. First identified in yeast cells and mammalian tissue, it is now also seen as the 'central' metabolic pathway in plants, and can be found, if at least in part, in all organisms. Glycolysis has evolved as a catabolic anaerobic pathway that fulfills two essential functions: i) it oxidizes hexoses to generate ATP, reductants and pyruvate, and ii) it is an amphibolic pathway (pathway that involves both catabolism and anabolism) because it can reversibly produce hexoses from various low-molecular weight molecules. The ultimate purpose of the pathway is to convert carbon in its reduced form in storage carbohydrates (e.g. glycogen, starch and simpler carbohydrates such as sucrose, D-glucose and D-galactose). In plants, glycolysis is the predominant pathway fueling respiration (see TCA cycle) because, unlike animal mitochondria, plant mitochondria rarely respire fatty acids. In plants, this pathway occurs in two different subcellular locations: the cytosol and plastids, which are the sites of sucrose degradation III and starch degradation II, respectively. Whereas the plastidic glycolysis pathway (see glycolysis I) is identical to the conventional microbial glycolysis, the cytosolic pathway (i.e. this pathway) is slightly modified. These pathways can interact with one another though the action of highly selective transporters present in the inner plastid envelope. In chloroplasts in the dark, as well as in plastids of non-photosynthetic tissues, the primary function of glycolysis I is the degradation of starch to generate carbon skeletons, reductants and ATP for anabolic pathways such as that of fatty acid biosynthesis initiation I via acetyl-CoA biosynthesis (from pyruvate). In the cytosol, the same products are generated from the degradation of sucrose. The pathway starts with β-D-glucose-6-phosphate, which is made available from a variety of sources (in the plant plastids, it results from starch degradation II). The first committed step of glycolysis is the reversible conversion of β-D-glucose-6-phosphate into D-fructose-6-phosphate by an hexose phosphate isomerase, which changes the pyranose configuration of glucose into the furanose configuration of fructose. The second step is catalyzed by a phosphofructokinase in the presence of ATP; this step is irreversible (in the cytosol of plants, see sucrose degradation III, an alternative enzyme uses diphosphate instead of ATP). The third step is catalyzed by an aldolase which cleaves fructose-1,6-bisphosphate into interconvertable (they are keto-enol tautomers) two three-carbon fragments: D-glyceraldehyde-3-phosphate and dihydroxyacetone phosphate. The interconversion of these tautomers is facilitated by a triose phosphate isomerase. The following reaction, which adds one phosphate residue to D-glyceraldehyde-3-phosphate to form 1,3-bisphospho-D-glycerate, is freely reversible and requires NAD+ and phosphate. The next step releases one molecule of ATP during the conversion of 1,3-bisphospho-D-glycerate into 3-phospho-D-glycerate by a Mg2+-dependent glyceraldehyde-3-phosphate kinase. The next step requires little energy change and leads to the reversible transfer of a phosphate group from the 3- to the 2-hydroxyl group of glycerate, leading to the formation of 2-phospho-D-glycerate. The removal of a molecule of water by an enolase in the presence of Mg2+ converts 2-phospho-D-glycerate into phosphoenolpyruvate. The final step of glycolysis involves the ketolization of phosphoenolpyruvate to pyruvate by a pyruvate kinase, leading to the release of a molecule of ATP. In the cytosol, there are two alternative reactions to the plastidic pathway: EC 2.7.1.90 and EC 1.2.1.9. The former represents an alternative to EC 2.7.1.11; this reaction utilizes diphosphate rather than ATP to convert D-fructose-6-phosphate to fructose-1,6-bisphosphate. The plant cytosol lacks soluble inorganic alkaline pyrophosphatases (PPiases) and, consequently, contains higher concentrations of diphosphate (up to 0.3 mM ). It has been proposed that the utilization of pyrophosphate rather than that of ATP in glycolysis is favored under nutritional Pi deprivation or oxygen deficiency [PMID 15012287]. The latter reaction, EC 1.2.1.9, provides a bypass between D-glyceraldehyde-3-phosphate and 3-phospho-D-glycerate, which allows for their conversion without phosphorylation by a non-phosphorylating glyceraldehyde 3-P dehydrogenase [PMID 15012287, 16927206]. This reaction produces NADPH but not ATP. The overall process, which requires the initial investment of one molecule of ATP to produce fructose-1,6-bisphosphate, yields four molecules of ATP and two molecules of NADH for every molecule of hexose fed to the system. The fate of the final product of glycolysis, pyruvate, depends on the state of the oxygen supply and can be consumed, for example, by the TCA cycle via the formation acetyl-CoA in aerobic conditions, or degraded to ethanol or lactate under anaerobic conditions (see sucrose degradation to ethanol and lactate (anaerobic)).

Reactions in order:
[glycolysis IV (plant cytosol)]
1. ATP + β-D-fructofuranose 6-phosphate => H+ + ADP + β-D-fructofuranose 1,6-bisphosphate (EC 2.7.1.11; 6PFRUCTPHOS-RXN)
   enzyme: 6-phosphofructokinase, encoded by SMIL_00024678, SMIL_00017116, SMIL_00002279, SMIL_00010337, SMIL_00000491, SMIL_00026080, SMIL_00002898, SMIL_00002899, SMIL_00011075
2. β-D-fructofuranose 6-phosphate + diphosphate => H+ + phosphate + β-D-fructofuranose 1,6-bisphosphate (EC 2.7.1.90; 2.7.1.90-RXN)
   enzyme: diphosphate:fructose-6-phosphate 1-phosphotransferase, encoded by SMIL_00024838, SMIL_00005784, SMIL_00010384, SMIL_00011047, SMIL_00004485
3. β-D-fructofuranose 1,6-bisphosphate <=> glycerone phosphate + D-glyceraldehyde 3-phosphate (EC 4.1.2.13; F16ALDOLASE-RXN)
   enzyme: fructose-bisphosphate aldolase, encoded by SMIL_00008028, SMIL_00021425, SMIL_00000262, SMIL_00021644, SMIL_00006627, SMIL_00006738, SMIL_00002747
   follows step 1
4. glycerone phosphate <=> D-glyceraldehyde 3-phosphate (EC 5.3.1.1; TRIOSEPISOMERIZATION-RXN)
   enzyme: triose-phosphate isomerase, encoded by SMIL_00003254, SMIL_00007695, SMIL_00030218, SMIL_00000559
5. D-glyceraldehyde 3-phosphate + phosphate + NAD+ <=> H+ + 3-phospho-D-glyceroyl phosphate + NADH (EC 1.2.1.12; GAPOXNPHOSPHN-RXN)
   enzyme: glyceraldehyde-3-phosphate dehydrogenase, encoded by SMIL_00015648, SMIL_00011889, SMIL_00023070, SMIL_00022823, SMIL_00024109, SMIL_00020350, SMIL_00019632, SMIL_00026061, SMIL_00005713, SMIL_00005750
   follows step 3
6. 3-phospho-D-glyceroyl phosphate + ADP <=> 3-phospho-D-glycerate + ATP (EC 2.7.2.3; PHOSGLYPHOS-RXN)
   enzyme: phosphoglycerate kinase, encoded by SMIL_00010901, SMIL_00005557, SMIL_00005558
7. D-glyceraldehyde 3-phosphate + NADP+ + H2O => 2 H+ + 3-phospho-D-glycerate + NADPH (EC 1.2.1.9; 1.2.1.9-RXN)
   enzyme: NADP-dependent glyceraldehyde-3-phosphate dehydrogenase, encoded by SMIL_00014263
   follows step 4
8. 3-phospho-D-glycerate <=> 2-phospho-D-glycerate (EC 5.4.2.12; 3PGAREARR-RXN)
   enzyme: 2,3-bisphosphoglycerate-independent phosphoglycerate mutase, encoded by SMIL_00015366
   follows step 6
9. 2-phospho-D-glycerate <=> phosphoenolpyruvate + H2O (EC 4.2.1.11; 2PGADEHYDRAT-RXN)
   enzyme: enolase, encoded by SMIL_00019644, SMIL_00007576, SMIL_00001608, SMIL_00001609, SMIL_00005770
10. H+ + phosphoenolpyruvate + ADP => pyruvate + ATP (EC 2.7.1.40; PEPDEPHOS-RXN)
   enzyme: pyruvate kinase, encoded by SMIL_00015315, SMIL_00004219, SMIL_00016539, SMIL_00024123, SMIL_00021596, SMIL_00012626, SMIL_00012628, SMIL_00012222, SMIL_00009918, SMIL_00018686, SMIL_00024240, SMIL_00019458, SMIL_00021022, SMIL_00021647, SMIL_00022926, SMIL_00003271, SMIL_00017472, SMIL_00021286, SMIL_00021287
[pyruvate decarboxylation to acetyl CoA]
11. coenzyme A + a [pyruvate dehydrogenase E2 protein] N6-S-acetyldihydrolipoyl-L-lysine => acetyl-CoA + a [pyruvate dehydrogenase E2 protein] N6-dihydrolipoyl-L-lysine (EC 2.3.1.12; RXN0-1133)
   enzyme: lipoate acetyltransferase, encoded by SMIL_00008524, SMIL_00015234, SMIL_00006778, SMIL_00027864, SMIL_00008100, SMIL_00003312, SMIL_00001208, SMIL_00013137, SMIL_00005001, SMIL_00001870, SMIL_00024165, SMIL_00021292
   follows step 13
12. a [pyruvate dehydrogenase E2 protein] N6-dihydrolipoyl-L-lysine + NAD+ => a [pyruvate dehydrogenase E2 protein] N6-lipoyl-L-lysine + NADH + H+ (EC 1.8.1.4; RXN0-1132)
   enzyme: dihydrolipoamide dehydrogenase, encoded by SMIL_00021508, SMIL_00022297, SMIL_00013501
13. pyruvate + a [pyruvate dehydrogenase E2 protein] N6-lipoyl-L-lysine + H+ => a [pyruvate dehydrogenase E2 protein] N6-S-acetyldihydrolipoyl-L-lysine + CO2 (EC 1.2.4.1; RXN0-1134)
   enzyme: pyruvate:[dihydrolipoyllysine-residue acetyltransferase]-lipoyllysine 2-oxidoreductase, encoded by SMIL_00003784, SMIL_00007765, SMIL_00007194, SMIL_00011568, SMIL_00025041, SMIL_00007477, SMIL_00000594
[TCA cycle II (plants and fungi)]
14. fumarate + H2O <=> (S)-malate (EC 4.2.1.2; FUMHYDR-RXN)
   enzyme: fumarase C, encoded by SMIL_00017250
   follows step 22
15. (S)-malate + NAD+ <=> oxaloacetate + NADH + H+ (EC 1.1.1.37; MALATE-DEH-RXN)
   enzyme: malate dehydrogenase, encoded by SMIL_00028945, SMIL_00023364, SMIL_00008330, SMIL_00030129, SMIL_00004759, SMIL_00015517, SMIL_00019952, SMIL_00012365, SMIL_00012606, SMIL_00011429, SMIL_00030325, SMIL_00017598, SMIL_00017907, SMIL_00027468, SMIL_00017025, SMIL_00000496, SMIL_00001732, SMIL_00018166, SMIL_00025759, SMIL_00027360, SMIL_00027329, SMIL_00028588
16. acetyl-CoA + H2O + oxaloacetate => citrate + coenzyme A + H+ (EC 2.3.3.3, 2.3.3.16, 2.3.3.1; CITSYN-RXN)
   enzyme: citrate synthase, encoded by SMIL_00025217, SMIL_00016755, SMIL_00002348
17. citrate <=> cis-aconitate + H2O (EC 4.2.1.3; ACONITATEDEHYDR-RXN)
   enzyme: aconitase, encoded by SMIL_00024667, SMIL_00024668, SMIL_00004562
18. cis-aconitate + H2O <=> D-threo-isocitrate (EC 4.2.1.3; ACONITATEHYDR-RXN)
   enzyme: aconitase, encoded by SMIL_00024667, SMIL_00024668, SMIL_00004562
19. NAD+ + D-threo-isocitrate => 2-oxoglutarate + NADH + CO2 (EC 1.1.1.286, 1.1.1.41; ISOCITRATE-DEHYDROGENASE-NAD+-RXN)
   enzyme: isocitrate dehydrogenase, encoded by SMIL_00008642, SMIL_00022259, SMIL_00014927, SMIL_00012240, SMIL_00026926
20. 2-oxoglutarate + coenzyme A + NAD+ => succinyl-CoA + CO2 + NADH (EC 1.2.1.105; 2OXOGLUTARATEDEH-RXN)
   no enzyme is linked to this step in the database
21. succinyl-CoA + ADP + phosphate <=> succinate + coenzyme A + ATP (EC 6.2.1.5; SUCCCOASYN-RXN)
   enzyme: succinyl-CoA synthetase, encoded by SMIL_00020732, SMIL_00026882, SMIL_00016029, SMIL_00022781, SMIL_00022782, SMIL_00014596
22. an electron-transfer quinone + succinate [in] <=> an electron-transfer quinol + fumarate [in] (EC 1.3.5.1; RXN-14971; location: inner membrane (sensu Gram-negative Bacteria))
   enzyme: succinate dehydrogenase, encoded by SMIL_00019734, SMIL_00018152, SMIL_00019037, SMIL_00024757, SMIL_00005077, SMIL_00017484, SMIL_00003333, SMIL_00006818

Genes (134): SMIL_00024678, SMIL_00017116, SMIL_00002279, SMIL_00010337, SMIL_00000491, SMIL_00026080, SMIL_00002898, SMIL_00002899, SMIL_00011075, SMIL_00024838, SMIL_00005784, SMIL_00010384, SMIL_00011047, SMIL_00004485, SMIL_00008028, SMIL_00021425, SMIL_00000262, SMIL_00021644, SMIL_00006627, SMIL_00006738, SMIL_00002747, SMIL_00003254, SMIL_00007695, SMIL_00030218, SMIL_00000559, SMIL_00015648, SMIL_00011889, SMIL_00023070, SMIL_00022823, SMIL_00024109, SMIL_00020350, SMIL_00019632, SMIL_00026061, SMIL_00005713, SMIL_00005750, SMIL_00010901, SMIL_00005557, SMIL_00005558, SMIL_00014263, SMIL_00015366, SMIL_00019644, SMIL_00007576, SMIL_00001608, SMIL_00001609, SMIL_00005770, SMIL_00015315, SMIL_00004219, SMIL_00016539, SMIL_00024123, SMIL_00021596, SMIL_00012626, SMIL_00012628, SMIL_00012222, SMIL_00009918, SMIL_00018686, SMIL_00024240, SMIL_00019458, SMIL_00021022, SMIL_00021647, SMIL_00022926, SMIL_00003271, SMIL_00017472, SMIL_00021286, SMIL_00021287, SMIL_00008524, SMIL_00015234, SMIL_00006778, SMIL_00027864, SMIL_00008100, SMIL_00003312, SMIL_00001208, SMIL_00013137, SMIL_00005001, SMIL_00001870, SMIL_00024165, SMIL_00021292, SMIL_00021508, SMIL_00022297, SMIL_00013501, SMIL_00003784, SMIL_00007765, SMIL_00007194, SMIL_00011568, SMIL_00025041, SMIL_00007477, SMIL_00000594, SMIL_00017250, SMIL_00028945, SMIL_00023364, SMIL_00008330, SMIL_00030129, SMIL_00004759, SMIL_00015517, SMIL_00019952, SMIL_00012365, SMIL_00012606, SMIL_00011429, SMIL_00030325, SMIL_00017598, SMIL_00017907, SMIL_00027468, SMIL_00017025, SMIL_00000496, SMIL_00001732, SMIL_00018166, SMIL_00025759, SMIL_00027360, SMIL_00027329, SMIL_00028588, SMIL_00025217, SMIL_00016755, SMIL_00002348, SMIL_00024667, SMIL_00024668, SMIL_00004562, SMIL_00008642, SMIL_00022259, SMIL_00014927, SMIL_00012240, SMIL_00026926, SMIL_00020732, SMIL_00026882, SMIL_00016029, SMIL_00022781, SMIL_00022782, SMIL_00014596, SMIL_00019734, SMIL_00018152, SMIL_00019037, SMIL_00024757, SMIL_00005077, SMIL_00017484, SMIL_00003333, SMIL_00006818
